Organism: Nonomuraea montanisoli. Proteins placed by automatic annotation (unreviewed entries).

Sub-pathway: (S)-dihydroorotate from bicarbonate
Step 1 of 3: carbamoyl-phosphate synthase (glutamine-hydrolyzing) (EC 6.3.5.5); glutaminase (EC 3.5.1.2). Genes: carA (HTZ77_07685, A0A7Y6I415)
  hydrogencarbonate + L-glutamine + 2 ATP + H2O = carbamoyl phosphate + L-glutamate + 2 ADP + phosphate + 2 H(+) [RHEA:18633]
  L-glutamine + H2O = L-glutamate + NH4(+) [RHEA:15889]
Step 1 of 3: carbamoyl-phosphate synthase (glutamine-hydrolyzing) (EC 6.3.5.5); carbamoyl-phosphate synthase (ammonia) (EC 6.3.4.16). Genes: carB (HTZ77_07680, A0A7Y6I3Z6)
  hydrogencarbonate + L-glutamine + 2 ATP + H2O = carbamoyl phosphate + L-glutamate + 2 ADP + phosphate + 2 H(+) [RHEA:18633]
  hydrogencarbonate + NH4(+) + 2 ATP = carbamoyl phosphate + 2 ADP + phosphate + 2 H(+) [RHEA:18029]
Step 2 of 3: aspartate carbamoyltransferase (EC 2.1.3.2). Genes: pyrB (HTZ77_07695, A0A7Y6I403)
  carbamoyl phosphate + L-aspartate = N-carbamoyl-L-aspartate + phosphate + H(+) [RHEA:20013]
Step 3 of 3: dihydroorotase (EC 3.5.2.3). Genes: pyrC (HTZ77_07690, A0A7Y6I4C8)
  (S)-dihydroorotate + H2O = N-carbamoyl-L-aspartate + H(+) [RHEA:24296]

Sub-pathway: orotate from (S)-dihydroorotate (quinone route)
Step 1 of 1: dihydroorotate dehydrogenase (quinone) (EC 1.3.5.2). Genes: pyrD (HTZ77_12840, A0A7Y6M258)
  (S)-dihydroorotate + a quinone = orotate + a quinol [RHEA:30187]

Sub-pathway: UMP from orotate
Step 1 of 2: orotate phosphoribosyltransferase (EC 2.4.2.10). Genes: pyrE (HTZ77_19200, A0A7Y6M3S0)
  orotidine 5'-phosphate + diphosphate = orotate + 5-phospho-alpha-D-ribose 1-diphosphate [RHEA:10380]
Step 2 of 2: orotidine-5'-phosphate decarboxylase (EC 4.1.1.23). Genes: pyrF (HTZ77_07665, A0A7Y6I6D1), pyrF (HTZ77_38185, A0A7Y6IGH4)
  orotidine 5'-phosphate + H(+) = UMP + CO2 [RHEA:11596]

Not placed at a step:
Member. Genes: pyrD (HTZ77_07670, A0A7Y6I5V2)
  (S)-dihydroorotate + A = orotate + AH2 [RHEA:18073]

Pathway: UMP biosynthesis via de novo pathway (pyrimidine metabolism) in Nonomuraea montanisoli.
